Target: Nlrp1b
Organism: Mus musculus (translated from human by orthology)
Evidence: text mining, prediction, high-throughput screens or automatic expansion of pathway diagrams; not curated as such by hand
Identifier: A1Z198
Protein name: NACHT, LRR and PYD domains-containing protein 1b allele 2

Text-mined or predicted regulation:
1. Sp1 induces transcription of Nlrp1b [ExTRI; PMID 15175554]
2. Tp53 (Cellular tumor antigen p53) induces transcription of Nlrp1b [ExTRI; PMID 23867003]
3. Transcription factors without a cited paper, each regulates transcription of Nlrp1b: Cebpa, Ctcf, Egr1, Esr1, Fos, Foxa1, Gata3, Hnf4a, Tfap2c [PAZAR, DoRothEA confidence D]; Ets1, Gata2 [ARACNe-GTEx, PAZAR, DoRothEA confidence D]; Hoxa9, Rfx1 [ReMap, DoRothEA confidence D]